MapMan bin: Cell cycle organisation > cell cycle control > cyclin-dependent regulation > cyclin-dependent protein kinase complex > catalytic component CDKE
Species: Fragaria vesca
Database: MapMan bin assignment (PLAZA 5.0)
Identifier: 13.1.1.2.5
Parent bin: Cell cycle organisation > cell cycle control > cyclin-dependent regulation > cyclin-dependent protein kinase complex

Genes assigned to this bin (1):
- FvH4_1g25340
